Pathway: Fluorobenzoate degradation - Pseudomonas salmasensis
KEGG pathway psam00364
Organism: Pseudomonas salmasensis (Prokaryotes > Bacteria > other Gammaproteobacteria > Pseudomonas)
The steps and any description are KEGG's general ones. This genome's genes are matched to them by orthology.
Only part of this genome's gene assignments is listed here.
Class: Metabolism > Xenobiotics biodegradation and metabolism

Reactions:
Bromoxynil => 3,5-Dibromo-4-hydroxybenzamide. Bromoxynil + H2O <=> 3,5-Dibromo-4-hydroxybenzamide (R07780, EC 4.2.1.84). Catalysed by nitrile hydratase subunit alpha: nthA (HU731_001385); nitrile hydratase subunit beta: nthB (HU731_001380).
3-Fluorocatechol => 2-Fluoro-cis,cis-muconate. 3-Fluorocatechol + Oxygen <=> 2-Fluoro-cis,cis-muconate (R08114, EC 1.13.11.1). Catalysed by catechol 1,2-dioxygenase: catA (HU731_011135), catA (HU731_026960).
5-Fluoromuconolactone => 2-Maleylacetate. 5-Fluoromuconolactone + H2O <=> 2-Maleylacetate + Hydrofluoric acid (R08120, EC 3.1.1.45). Catalysed by carboxymethylenebutenolidase: HU731_002755.
4-Fluorocatechol => 3-Fluoro-cis,cis-muconate. 4-Fluorocatechol + Oxygen <=> 3-Fluoro-cis,cis-muconate (R08115, EC 1.13.11.1). Catalysed by catechol 1,2-dioxygenase: catA.
3-Fluoro-cis,cis-muconate <=> 4-Fluoromuconolactone (R08116, EC 5.5.1.1). Catalysed by muconate cycloisomerase: HU731_011145, HU731_026970.
4-Fluoromuconolactone => 2-Maleylacetate. 4-Fluoromuconolactone + H2O <=> 2-Maleylacetate + Hydrofluoric acid (R08121, EC 3.1.1.45). Catalysed by carboxymethylenebutenolidase: HU731_002755.
